N-acetylneuraminate degradation in Corynebacterium humireducens NBRC 106098 = DSM 45392

Class: Amino-sugar metabolism. Proteins placed by automatic annotation (unreviewed entries).

Sub-pathway: D-fructose 6-phosphate from N-acetylneuraminate
Step 5 of 5: glucosamine-6-phosphate deaminase (EC 3.5.99.6). Genes: nagB (B842_11070, A0A0B5D5I2)
  alpha-D-glucosamine 6-phosphate + H2O = beta-D-fructose 6-phosphate + NH4(+) [RHEA:12172]
